Organism: Podilymbus podiceps. Proteins placed by automatic annotation (unreviewed entries).

Member: heparosan-N-sulfate-glucuronate 5-epimerase (EC 5.1.3.17). Genes: Glce (PODPOD_R11572, A0A7L0TEU0)
  [heparosan-N-sulfate](n) = [heparan-N-sulfate](n) [RHEA:20197]
Member: [heparan sulfate]-glucosamine N-sulfotransferase (EC 2.8.2.8). Genes: Ndst1 (PODPOD_R10496, A0A7L0SHT8)
  alpha-D-glucosaminyl-[heparan sulfate](n) + 3'-phosphoadenylyl sulfate = N-sulfo-alpha-D-glucosaminyl-[heparan sulfate](n) + adenosine 3',5'-bisphosphate + 2 H(+) [RHEA:21980]
Other members. Genes: Ndst3 (PODPOD_R12282, A0A7L0SFQ0), Ndst2 (PODPOD_R06233, A0A7L0SMH1), Ndst4 (PODPOD_R09873, A0A7L0SXB9)

Pathway: heparin biosynthesis (glycan metabolism) in Podilymbus podiceps.
